L-serine biosynthesis in Aliterella atlantica CENA595

Class: Amino-acid biosynthesis. Proteins placed by automatic annotation (unreviewed entries).

Sub-pathway: L-serine from 3-phospho-D-glycerate
Step 1 of 3: phosphoglycerate dehydrogenase (EC 1.1.1.95); 2-oxoglutarate reductase (EC 1.1.1.399). Genes: UH38_06940 (A0A0D8ZUS9)
  (2R)-3-phosphoglycerate + NAD(+) = 3-phosphooxypyruvate + NADH + H(+) [RHEA:12641]
  (R)-2-hydroxyglutarate + NAD(+) = 2-oxoglutarate + NADH + H(+) [RHEA:49612]
